CDP-diacylglycerol biosynthesis in Winkia neuii BV029A5

Class: Phospholipid metabolism. Proteins placed by automatic annotation (unreviewed entries).

Sub-pathway: CDP-diacylglycerol from sn-glycerol 3-phosphate
Step 3 of 3: phosphatidate cytidylyltransferase (EC 2.7.7.41). Genes: HMPREF9240_00869 (K0ZIL0)
  a 1,2-diacyl-sn-glycero-3-phosphate + CTP + H(+) = a CDP-1,2-diacyl-sn-glycerol + diphosphate [RHEA:16229]
